Pyruvate fermentation to lactate in Allostigmatella aurantiaca

Class: Fermentation. Proteins placed by automatic annotation (unreviewed entries).

Sub-pathway: (S)-lactate from pyruvate
Step 1 of 1: L-lactate dehydrogenase (EC 1.1.1.27). Genes: ldh (SAMN05444354_10687, A0A1H7QCB6)
  (S)-lactate + NAD(+) = pyruvate + NADH + H(+) [RHEA:23444]
